# Pantothenate and CoA biosynthesis - Paenibacillus albus
KEGG pathway palb00770
Organism: Paenibacillus albus (Prokaryotes > Bacteria > Bacilli > Paenibacillus)
Projected from a reference pathway through KEGG orthologs, so not all of it need apply to this organism.
Class: Metabolism > Metabolism of cofactors and vitamins

[Pantothenate biosynthesis, valine/L-aspartate => pantothenate (module M00119, complete in this genome)]
(1) L-Valine <=> 3-Methyl-2-oxobutanoic acid. L-Valine + 2-Oxoglutarate <=> 3-Methyl-2-oxobutanoic acid + L-Glutamate (R01214, EC 2.6.1.42). Catalysed by branched-chain amino acid aminotransferase: EJC50_04765, ilvE (EJC50_23250).
(2) 3-Methyl-2-oxobutanoic acid => 2-Dehydropantoate. 5,10-Methylenetetrahydrofolate + 3-Methyl-2-oxobutanoic acid + H2O <=> Tetrahydrofolate + 2-Dehydropantoate (R01226, EC 2.1.2.11). Catalysed by 3-methyl-2-oxobutanoate hydroxymethyltransferase: panB (EJC50_14600).
(3) 2-Dehydropantoate <=> (R)-Pantoate. (R)-Pantoate + NADP+ <=> 2-Dehydropantoate + NADPH + H+ (R02472, EC 1.1.1.169). Catalysed by 2-dehydropantoate 2-reductase: EJC50_13230, EJC50_19445.
(4) New starting compound: L-Aspartate => beta-Alanine. L-Aspartate <=> beta-Alanine + CO2 (R00489, EC 4.1.1.11). Catalysed by aspartate 1-decarboxylase: EJC50_14610.
(5) (R)-Pantoate + beta-Alanine => Pantothenate. ATP + (R)-Pantoate + beta-Alanine <=> AMP + Diphosphate + Pantothenate (R02473, EC 6.3.2.1). Catalysed by pantoate--beta-alanine ligase: EJC50_14605.

[Coenzyme A biosynthesis, pantothenate => CoA (module M00120, complete in this genome)]
(1) Pantothenate => D-4'-Phosphopantothenate. ATP + Pantothenate <=> ADP + D-4'-Phosphopantothenate (R03018, EC 2.7.1.33). Catalysed by type III pantothenate kinase: EJC50_04035.
(2) D-4'-Phosphopantothenate => (R)-4'-Phosphopantothenoyl-L-cysteine. CTP + D-4'-Phosphopantothenate + L-Cysteine <=> CMP + Diphosphate + (R)-4'-Phosphopantothenoyl-L-cysteine (R04231, EC 6.3.2.5). Catalysed by phosphopantothenoylcysteine decarboxylase / phosphopantothenate---cysteine ligase: coaBC (EJC50_22135).
(3) (R)-4'-Phosphopantothenoyl-L-cysteine => Pantetheine 4'-phosphate. (R)-4'-Phosphopantothenoyl-L-cysteine <=> Pantetheine 4'-phosphate + CO2 (R03269, EC 4.1.1.36). Catalysed by phosphopantothenoylcysteine decarboxylase / phosphopantothenate---cysteine ligase: coaBC.
(4) Pantetheine 4'-phosphate <=> Dephospho-CoA. ATP + Pantetheine 4'-phosphate <=> Diphosphate + Dephospho-CoA (R03035, EC 2.7.7.3). Catalysed by pantetheine-phosphate adenylyltransferase: EJC50_14930.
(5) Dephospho-CoA => CoA. ATP + Dephospho-CoA <=> ADP + CoA (R00130, EC 2.7.1.24). Catalysed by dephospho-CoA kinase: EJC50_24120.

[Pyrimidine degradation, uracil => beta-alanine, thymine => 3-aminoisobutanoate (module M00046, complete in this genome)]
(1) Uracil <=> 5,6-Dihydrouracil. 5,6-Dihydrouracil + NAD+ <=> Uracil + NADH + H+ (R00977, EC 1.3.1.1). Catalysed by dihydropyrimidine dehydrogenase (NAD+) subunit PreT: EJC50_22520; dihydropyrimidine dehydrogenase (NAD+) subunit PreA: preA (EJC50_22515).
(2) 5,6-Dihydrouracil => 3-Ureidopropionate. 5,6-Dihydrouracil + H2O <=> 3-Ureidopropionate (R02269, EC 3.5.2.2). Catalysed by dihydropyrimidinase: hydA (EJC50_22510).
(3) 3-Ureidopropionate => beta-Alanine. 3-Ureidopropionate + H2O <=> beta-Alanine + CO2 + Ammonia (R00905, EC 3.5.1.6). Catalysed by beta-ureidopropionase / N-carbamoyl-L-amino-acid hydrolase: EJC50_22525.
(4) New starting compound: Thymine => (R)-5,6-Dihydrothymine. (R)-5,6-Dihydrothymine + NAD+ <=> Thymine + NADH + H+ (R11026, EC 1.3.1.1). Catalysed by dihydropyrimidine dehydrogenase (NAD+) subunit PreT: EJC50_22520; dihydropyrimidine dehydrogenase (NAD+) subunit PreA: preA.
(5) (R)-5,6-Dihydrothymine => (R)-3-Ureidoisobutyrate. (R)-5,6-Dihydrothymine + H2O <=> (R)-3-Ureidoisobutyrate (R03055, EC 3.5.2.2). Catalysed by dihydropyrimidinase: hydA.
(6) (R)-3-Ureidoisobutyrate => (R)-3-Amino-2-methylpropanoate. (R)-3-Ureidoisobutyrate + H2O <=> (R)-3-Amino-2-methylpropanoate + CO2 + Ammonia (R04666, EC 3.5.1.6). Catalysed by beta-ureidopropionase / N-carbamoyl-L-amino-acid hydrolase: EJC50_22525.

[Further reactions]
  3-Aminopropanal => beta-Alanine. 3-Aminopropanal + NAD+ + H2O <=> beta-Alanine + NADH + H+ (R00904, EC 1.2.1.3). Catalysed by aldehyde dehydrogenase (NAD+): EJC50_17585.
  CoA + Apo-[acyl-carrier protein] => Acyl-carrier protein + Adenosine 3',5'-bisphosphate. CoA + Apo-[acyl-carrier protein] <=> Adenosine 3',5'-bisphosphate + Acyl-carrier protein (R01625, EC 2.7.8.7). Catalysed by holo-[acyl-carrier protein] synthase: acpS (EJC50_09760).
  Pyruvate => (S)-2-Acetolactate. (S)-2-Acetolactate + CO2 <=> 2 Pyruvate (R00226, EC 2.2.1.6). Catalysed by acetolactate synthase I/II/III large subunit: EJC50_16915, ilvB (EJC50_18230), ilvB (EJC50_27070); acetolactate synthase I/III small subunit: ilvN (EJC50_18235), ilvN (EJC50_27065).
  (S)-2-Acetolactate => (R)-2,3-Dihydroxy-3-methylbutanoate. (R)-2,3-Dihydroxy-3-methylbutanoate + NADP+ <=> (S)-2-Acetolactate + NADPH + H+ (R04439, EC 1.1.1.86). Catalysed by ketol-acid reductoisomerase: ilvC (EJC50_27060).
  (R)-2,3-Dihydroxy-3-methylbutanoate => 3-Methyl-2-oxobutanoic acid. (R)-2,3-Dihydroxy-3-methylbutanoate <=> 3-Methyl-2-oxobutanoic acid + H2O (R04441, EC 4.2.1.9). Catalysed by dihydroxy-acid dehydratase: ilvD (EJC50_11910).
  Pantetheine => Pantetheine 4'-phosphate. ATP + Pantetheine <=> ADP + Pantetheine 4'-phosphate (R02971, EC 2.7.1.33). Catalysed by type III pantothenate kinase: EJC50_04035.
  N-((R)-Pantothenoyl)-L-cysteine => (R)-4'-Phosphopantothenoyl-L-cysteine. ATP + N-((R)-Pantothenoyl)-L-cysteine <=> ADP + (R)-4'-Phosphopantothenoyl-L-cysteine (R04391, EC 2.7.1.33). Catalysed by type III pantothenate kinase: EJC50_04035.

[Modules complete in this genome]
  Valine/isoleucine biosynthesis, pyruvate => valine / 2-oxobutanoate => isoleucine (M00019)
  Pyrimidine degradation, uracil => beta-alanine, thymine => 3-aminoisobutanoate (M00046)
  Pantothenate biosynthesis, valine/L-aspartate => pantothenate (M00119)
  Coenzyme A biosynthesis, pantothenate => CoA (M00120)
